Gut microbiome atlas model msp_0400: Butanoate metabolism
Organism: unclassified Ruminococcaceae (metagenomic species pangenome msp_0400)
10 reactions.
The model file names no subsystems; reactions are grouped by the subsystem or pathway that their identifiers have in BiGG, VMH, KEGG or MetaCyc, so a group may be only a fragment of its pathway.

1. butyraldehyde:NAD+ oxidoreductase (CoA-acetylating), EC 1.2.1.10, 1.2.1.57
   NAD + CoA + Butanal => NADH + H+ + Butyryl-CoA  (cytosol)

2. Butanoyl-CoA:orthophosphate butanoyltransferase, EC 2.3.1.19
   Phosphate + H+ + Butyryl-CoA <=> CoA + Butanoylphosphate  (cytosol)

3. Butanoyl-CoA:acetate CoA-transferase, EC 2.8.3.8
   Acetate + Butyryl-CoA => Acetyl-CoA + Butyrate  (cytosol)

4. acetyl-CoA: 4-hydroxybutanoate CoA transferase, EC 2.8.3.-
   Acetyl-CoA + 4-Hydroxybutanoate <=> Acetate + 4-Hydroxybutyryl-CoA  (cytosol)

5. 4-hydroxybutyryl-CoA dehydratase, EC 4.2.1.120
   4-Hydroxybutyryl-CoA <=> H2O + 3-Butenoyl-CoA  (cytosol)

6. Vinylacetyl-CoA delta3-delta2-isomerase, EC 5.3.3.3
   3-Butenoyl-CoA <=> Crotonyl-CoA  (cytosol)

7. 4-Hydroxybutanoate:NAD+ oxidoreductase, EC 1.1.1.61
   NADH + H+ + 4-Oxobutanoate => NAD + 4-Hydroxybutanoate  (cytosol)

8. Acetoin:NAD+ oxidoreductase, EC 1.1.1.5, 1.1.1.4
   NADH + H+ + DTYL => NAD + ACTN  (cytosol)

9. rxn02527, EC 1.1.1.-
   NADH + H+ + Butanal => NAD + n-Butanol  (cytosol)

10. rxn02528, EC 1.1.1.-
   NADPH + H+ + Butanal <=> NADP + n-Butanol  (cytosol)